Cationic antimicrobial peptide (CAMP) resistance - Treponema parvum
KEGG pathway tpav01503
Organism: Treponema parvum (Prokaryotes > Bacteria > Spirochaetota > Treponema)
Derived from the reference map by orthology, which does not show that the pathway is active here.
Class: Human Diseases > Drug resistance: antimicrobial

[Interactions and regulation (reference wiring, genes placed by orthology)]
  HRQ91_10970 [acrA]/HRQ91_00905 [acrA] binds HRQ91_00910 [tolC].

[Genes]
  HRQ91_04910: N-acetylmuramoyl-L-alanine amidase [K01448; EC 3.5.1.28]
  HRQ91_00055: peptidylprolyl isomerase [K03767; EC 5.2.1.8]
  HRQ91_10970: efflux RND transporter periplasmic adaptor subunit [K03585]
  HRQ91_00905: efflux RND transporter periplasmic adaptor subunit [K03585]
  HRQ91_00910: TolC family protein [K12340]
